EMBL GEMs Brachymonas denitrificans DSM 15123: Tyrosine, Tryptophan, and Phenylalanine Metabolism
Organism: Brachymonas denitrificans DSM 15123
20 reactions and 24 genes.
The model file names no subsystems; reactions are grouped by the subsystem or pathway that their identifiers have in BiGG, VMH, KEGG or MetaCyc, so a group may be only a fragment of its pathway.

reaction | equation | compartment | EC | gene rule | PMID
DDPA: 3-deoxy-D-arabino-heptulosonate 7-phosphate synthetase | D-Erythrose 4-phosphate + H2O + Phosphoenolpyruvate => 2-Dehydro-3-deoxy-D-arabino-heptonate 7-phosphate + Phosphate | cytosol | 2.5.1.54 | WP_091815071.1 | -
DHQS: 3-dehydroquinate synthase | 2-Dehydro-3-deoxy-D-arabino-heptonate 7-phosphate => 3-Dehydroquinate + Phosphate | cytosol | 4.2.3.4 | WP_091813083.1 | -
DHQTi: 3-dehydroquinate dehydratase, irreversible | 3-Dehydroquinate => 3-Dehydroshikimate + H2O | cytosol | 4.2.1.10 | WP_091814619.1 | -
SHK3Dr: Shikimate dehydrogenase | 3-Dehydroshikimate + H+ + NADPH <=> NADP+ + Shikimate | cytosol | 1.1.1.282 | WP_091817502.1 | -
SHKK: Shikimate kinase | ATP + Shikimate => ADP + H+ + Shikimate 5-phosphate | cytosol | 2.7.1.71 | WP_091813081.1 | -
PSCVT: 3-phosphoshikimate 1-carboxyvinyltransferase | Phosphoenolpyruvate + Shikimate 5-phosphate <=> 5-O-(1-Carboxyvinyl)-3-phosphoshikimate + Phosphate | cytosol | 2.5.1.19 | WP_091816125.1 or WP_091816127.1 | -
CHORS: Chorismate synthase | 5-O-(1-Carboxyvinyl)-3-phosphoshikimate => Chorismate + Phosphate | cytosol | 4.2.3.5 | WP_091816862.1 | -
ANS: Anthranilate synthase | Chorismate + L-Glutamine => Anthranilate + L-Glutamate + H+ + Pyruvate | cytosol | 4.1.3.27 | WP_091818398.1 and WP_091818400.1 | -
ANPRT: Anthranilate phosphoribosyltransferase | Anthranilate + 5-Phospho-alpha-D-ribose 1-diphosphate => Diphosphate + N-(5-Phospho-D-ribosyl)anthranilate | cytosol | 2.4.2.18 | WP_091818401.1 | -
PRAIi: Phosphoribosylanthranilate isomerase (irreversible) | N-(5-Phospho-D-ribosyl)anthranilate => 1-(2-Carboxyphenylamino)-1-deoxy-D-ribulose 5-phosphate | cytosol | 5.3.1.24 | WP_091815421.1 | -
IGPS: Indole-3-glycerol-phosphate synthase | 1-(2-Carboxyphenylamino)-1-deoxy-D-ribulose 5-phosphate + H+ => C'-(3-Indolyl)-glycerol 3-phosphate + CO2 + H2O | cytosol | 4.1.1.48 | WP_091818403.1 | -
TRPS1: Tryptophan synthase (indoleglycerol phosphate) | C'-(3-Indolyl)-glycerol 3-phosphate + L-Serine => Glyceraldehyde 3-phosphate + H2O + L-Tryptophan | cytosol | 4.2.1.20 | (WP_091813694.1 and WP_091813697.1) or (WP_091813694.1 and WP_091814680.1) | -
TRPAS2: Tryptophanase (L-tryptophan) | H2O + L-Tryptophan <=> Indole + Ammonium + Pyruvate | cytosol | 4.1.99.1 | WP_091815709.1 | -
TRPS2: Tryptophan synthase (indole) | Indole + L-Serine => H2O + L-Tryptophan | cytosol | 4.2.1.20 | WP_091813697.1 or WP_091814680.1 | -
TRPS3: Tryptophan synthase (indoleglycerol phosphate) | C'-(3-Indolyl)-glycerol 3-phosphate => Glyceraldehyde 3-phosphate + Indole | cytosol | 4.2.1.20 | WP_091813694.1 | -
PHETA1: Phenylalanine transaminase | 2-Oxoglutarate + L-Phenylalanine <=> L-Glutamate + Phenylpyruvate | cytosol | 2.6.1.9 | WP_091812785.1 or WP_091813386.1 or WP_091815113.1 or WP_091815402.1 or WP_091816053.1 or WP_091816499.1 | -
TYRTA: Tyrosine transaminase | 2-Oxoglutarate + L-Tyrosine <=> 3-(4-Hydroxyphenyl)pyruvate + L-Glutamate | cytosol | 2.6.1.1, 2.6.1.5, 2.6.1.57 | WP_091813386.1 or WP_091815113.1 or WP_091815402.1 or WP_091816499.1 | -
CHORM: Chorismate mutase | Chorismate => Prephenate | cytosol | 5.4.99.5 | WP_091816130.1 | -
PPND: Prephenate dehydrogenase | NAD+ + Prephenate => 3-(4-Hydroxyphenyl)pyruvate + CO2 + NADH | cytosol | 1.3.1.12 | WP_091816127.1 | -
PPNDH: Prephenate dehydratase | H+ + Prephenate => CO2 + H2O + Phenylpyruvate | cytosol | 4.2.1.91 | WP_091816130.1 | -